Pathway: Arginine and proline metabolism - Fervidobacterium islandicum
KEGG pathway fia00330
Organism: Fervidobacterium islandicum (Prokaryotes > Bacteria > Thermotogota > Fervidobacterium)
Genes are placed on KEGG's reference pathway by orthology. The organism may not use every step.
Class: Metabolism > Amino acid metabolism

Proline biosynthesis, glutamate => proline (module M00015, complete in this genome):
Step 1: L-Glutamate => L-Glutamyl 5-phosphate. ATP + L-Glutamate <=> ADP + L-Glutamyl 5-phosphate (R00239, EC 2.7.2.11). Catalysed by glutamate 5-kinase: proB (NA23_10080).
Step 2: L-Glutamyl 5-phosphate => L-Glutamate 5-semialdehyde. L-Glutamate 5-semialdehyde + Orthophosphate + NADP+ <=> L-Glutamyl 5-phosphate + NADPH + H+ (R03313, EC 1.2.1.41). Catalysed by glutamate-5-semialdehyde dehydrogenase: NA23_10075.
Step 3: L-Glutamate 5-semialdehyde <=> (S)-1-Pyrroline-5-carboxylate. L-Glutamate 5-semialdehyde <=> (S)-1-Pyrroline-5-carboxylate + H2O (R03314). Non-enzymatic.
Step 4: (S)-1-Pyrroline-5-carboxylate <=> L-Proline. L-Proline + NADP+ <=> (S)-1-Pyrroline-5-carboxylate + NADPH + H+ (R01251, EC 1.5.1.2). Catalysed by pyrroline-5-carboxylate reductase: proC (NA23_10085).

Polyamine biosynthesis, arginine => agmatine => putrescine => spermidine (module M00133, partly present):
Step 1: L-Arginine => Agmatine. Reaction R00566. No gene is listed for this step.
Step 2: Agmatine => Putrescine. Reaction R01157. No gene is listed for this step.
Step 3: New starting compound: S-Adenosyl-L-methionine => S-Adenosylmethioninamine. S-Adenosyl-L-methionine + H+ <=> S-Adenosylmethioninamine + CO2 (R00178, EC 4.1.1.50). Catalysed by S-adenosylmethionine decarboxylase: speD (NA23_08580).
Step 4: S-Adenosylmethioninamine + Putrescine => Spermidine. S-Adenosylmethioninamine + Putrescine <=> 5'-Methylthioadenosine + Spermidine (R01920, EC 2.5.1.16). Catalysed by spermidine synthase: speE (NA23_08575).

Further reactions:
(S)-1-Pyrroline-5-carboxylate <=> L-Proline. L-Proline + NAD+ <=> (S)-1-Pyrroline-5-carboxylate + NADH + H+ (R01248, EC 1.5.1.2). Catalysed by pyrroline-5-carboxylate reductase: proC.
L-Glutamate 5-semialdehyde => L-Glutamate. L-Glutamate 5-semialdehyde + NADP+ + H2O <=> L-Glutamate + NADPH + H+ (R13148, EC 1.2.1.88). Catalysed by 1-pyrroline-5-carboxylate dehydrogenase: pruA (NA23_10000).
L-Ornithine => Putrescine. L-Ornithine <=> Putrescine + CO2 (R00670, EC 4.1.1.17). Catalysed by ornithine decarboxylase: NA23_02655.
4-Guanidinobutanamide => 4-Guanidinobutanoate. 4-Guanidinobutanamide + H2O <=> 4-Guanidinobutanoate + Ammonia (R03180, EC 3.5.1.4). Catalysed by amidase: NA23_00850.
L-Glutamate 5-semialdehyde => L-Glutamate. L-Glutamate 5-semialdehyde + NAD+ + H2O <=> L-Glutamate + NADH + H+ (R00245, EC 1.2.1.88). Catalysed by 1-pyrroline-5-carboxylate dehydrogenase: pruA.
(S)-1-Pyrroline-5-carboxylate => L-Glutamate. (S)-1-Pyrroline-5-carboxylate + NAD+ + 2 H2O <=> L-Glutamate + NADH + H+ (R00707, EC 1.2.1.88). Catalysed by 1-pyrroline-5-carboxylate dehydrogenase: pruA.
L-1-Pyrroline-3-hydroxy-5-carboxylate => Hydroxyproline. Hydroxyproline + NAD+ <=> L-1-Pyrroline-3-hydroxy-5-carboxylate + NADH + H+ (R03291, EC 1.5.1.2). Catalysed by pyrroline-5-carboxylate reductase: proC.
L-1-Pyrroline-3-hydroxy-5-carboxylate => Hydroxyproline. Hydroxyproline + NADP+ <=> L-1-Pyrroline-3-hydroxy-5-carboxylate + NADPH + H+ (R03293, EC 1.5.1.2). Catalysed by pyrroline-5-carboxylate reductase: proC.
L-4-Hydroxyglutamate semialdehyde => L-erythro-4-Hydroxyglutamate. L-erythro-4-Hydroxyglutamate + NADH + H+ <=> L-4-Hydroxyglutamate semialdehyde + NAD+ + H2O (R05051, EC 1.2.1.88). Catalysed by 1-pyrroline-5-carboxylate dehydrogenase: pruA.
L-erythro-4-Hydroxyglutamate => (4R)-4-Hydroxy-2-oxoglutarate. L-erythro-4-Hydroxyglutamate + 2-Oxoglutarate <=> (4R)-4-Hydroxy-2-oxoglutarate + L-Glutamate (R05052, EC 2.6.1.1). Catalysed by aspartate aminotransferase: NA23_05425, NA23_07795.
L-1-Pyrroline-3-hydroxy-5-carboxylate => L-erythro-4-Hydroxyglutamate. L-1-Pyrroline-3-hydroxy-5-carboxylate + NAD+ + 2 H2O <=> L-erythro-4-Hydroxyglutamate + NADH + H+ (R04444, EC 1.2.1.88). Catalysed by 1-pyrroline-5-carboxylate dehydrogenase: pruA.
L-1-Pyrroline-3-hydroxy-5-carboxylate => L-erythro-4-Hydroxyglutamate. L-1-Pyrroline-3-hydroxy-5-carboxylate + NADP+ + 2 H2O <=> L-erythro-4-Hydroxyglutamate + NADPH + H+ (R04445, EC 1.2.1.88). Catalysed by 1-pyrroline-5-carboxylate dehydrogenase: pruA.
D-Proline => 5-Aminopentanoate. 5-Aminopentanoate <=> D-Proline (R02825, EC 1.4.1.12). Catalysed by 2,4-diaminopentanoate dehydrogenase: ord (NA23_09975).

Modules complete in this genome:
Proline biosynthesis, glutamate => proline (M00015)
